Pyruvate metabolism in Bacillus massiliosenegalensis JC6
Subsystem of AGORA2 Bacillus massiliosenegalensis JC6, a genome-scale metabolic model of Bacillus massiliosenegalensis JC6, version 2.01. It holds 19 reactions and 38 genes.

reaction | equation | compartment | EC | gene rule | PMID
aldehyde dehydrogenase (aminoacetaldehyde, nad[c]) | Aminoacetaldehyde + H2O + NAD+ <-> Glycine + 2 H+ + NADH | cytosol | 1.2.1.3 | BMSHG_RS18035 or BMSHG_RS16620 or BMSHG_RS03615 or BMSHG_RS05640 | -
acetaldehyde dehydrogenase (acetylating) | Acetaldehyde + CoA + NAD+ <-> Acetyl-CoA + H+ + NADH | cytosol | 1.2.1.10 | BMSHG_RS21070 or BMSHG_RS01340 or BMSHG_RS26005 or BMSHG_RS09320 | -
Acetyl-CoA:carbon-dioxide ligase (ADP-forming) | Acetyl-CoA + Carboxybiotin-carboxyl-carrier protein -> Holocarboxylase (biotin covalent bound to Lys residue of apoC) + Malonyl-CoA | cytosol | 6.4.1.2 | (BMSHG_RS12620 or BMSHG_RS10585) and (BMSHG_RS12625 or BMSHG_RS10585) | -
Pyruvate-flavodoxin oxidoreductase (EC 1.2.7.-) | Acetyl-CoA + CO2 + Reduced ferredoxin <-> CoA + Oxidized ferredoxin + H+ + Pyruvate | cytosol | 1.2.7.1 | BMSHG_RS03365 or BMSHG_RS03360 or BMSHG_RS03360 or BMSHG_RS03365 | -
pyruvate formate lyase | CoA + Pyruvate -> Acetyl-CoA + Formate | cytosol | 2.3.1.54 | (BMSHG_RS09310 or BMSHG_RS16925) or (BMSHG_RS09305 or BMSHG_RS16930) | -
phosphotransacetylase | Acetyl-CoA + phosphate <-> Acetyl phosphate + CoA | cytosol | 2.3.1.8 | BMSHG_RS08560 | -
acetate kinase | Acetate + ATP <-> Acetyl phosphate + ADP | cytosol | 2.7.2.1 | BMSHG_RS12750 or BMSHG_RS01435 | -
acylphosphatase (2) | Acetyl phosphate + H2O -> Acetate + H+ + phosphate | cytosol | 3.6.1.7 | BMSHG_RS15045 | -
2-Oxogluterate synthase | CO2 + NADH + Succinyl-CoA -> 2-Oxoglutarate + CoA + NAD+ | cytosol | 1.2.4.2, 1.8.1.4, 2.3.1.61 | BMSHG_RS17010 or BMSHG_RS17005 | -
alcohol dehydrogenase (glycerol) | D-Glyceraldehyde + H+ + NADH <-> Glycerol + NAD+ | cytosol | 1.1.1.1 | BMSHG_RS01340 or BMSHG_RS16130 or BMSHG_RS09320 or BMSHG_RS17295 or BMSHG_RS08470 or BMSHG_RS21070 or BMSHG_RS15510 or BMSHG_RS03840 or BMSHG_RS18550 | -
alcohol dehydrogenase (butanol) | butanol + NAD+ <-> Butanal + H+ + NADH | cytosol | 1.1.1.- | BMSHG_RS19175 and unknown gene | -
Dihydroxyacetone phosphotransferase | glycerone + Phosphoenolpyruvate -> Dihydroxyacetone phosphate + Pyruvate | cytosol | 2.7.1.121 | BMSHG_RS06090 or BMSHG_RS06090 or BMSHG_RS06095 or BMSHG_RS06100 | -
Methylglyoxal Synthase | Dihydroxyacetone phosphate -> methylglyoxal + phosphate | cytosol | 4.2.3.3 | BMSHG_RS18795 | -
Lactoylglutathione Lyase | Reduced glutathione + methylglyoxal -> (R)-S-lactoylglutathionate(1-) | cytosol | 4.4.1.5 | BMSHG_RS04205 | -
Hydroxyacylglutathione Hydrolase | H2O + (R)-S-lactoylglutathionate(1-) -> Reduced glutathione + H+ + D-lactate | cytosol | 3.1.2.6 | BMSHG_RS10490 | -
L-Lactate dehydrogenase, irreversible | 2 Ferricytochrome c + L-lactate -> 2 Ferrocytochrome C + 2 H+ + Pyruvate | cytosol | - | BMSHG_RS11010 | -
L-Lactate dehydrogenase (ubiquinone) | L-lactate + Ubiquinone-8 -> Pyruvate + Ubiquinol-8 | cytosol | 1.1.2.3 | BMSHG_RS11010 | -
L-Lactate dehydrogenase (menaquinone) | L-lactate + Menaquinone 8 -> Menaquinol 8 + Pyruvate | cytosol | 1.1.2.3 | BMSHG_RS11010 | -
Malic Enzyme (NADP) | L-malate + NADP+ -> CO2 + NADPH + Pyruvate | cytosol | 1.1.1.40 | BMSHG_RS12635 | -

Genes: BMSHG_RS18035, BMSHG_RS16620, BMSHG_RS03615, BMSHG_RS05640, BMSHG_RS21070, BMSHG_RS01340, BMSHG_RS26005, BMSHG_RS09320, BMSHG_RS12620, BMSHG_RS10585, BMSHG_RS12625, BMSHG_RS12750, BMSHG_RS01435, BMSHG_RS15045, BMSHG_RS17010, BMSHG_RS17005, BMSHG_RS16130, BMSHG_RS17295, BMSHG_RS08470, BMSHG_RS15510, BMSHG_RS03840, BMSHG_RS18550, BMSHG_RS19175, BMSHG_RS06090, BMSHG_RS06095, BMSHG_RS06100, BMSHG_RS10490, BMSHG_RS04205, BMSHG_RS11010, BMSHG_RS12635, BMSHG_RS18795, BMSHG_RS09310, BMSHG_RS16925, BMSHG_RS09305, BMSHG_RS16930, BMSHG_RS03365, BMSHG_RS03360, BMSHG_RS08560